# Caprolactam degradation - Methylocapsa polymorpha
KEGG pathway mpol00930
Organism: Methylocapsa polymorpha (Prokaryotes > Bacteria > Alphaproteobacteria > Methylocapsa)
Projected from a reference pathway through KEGG orthologs, so not all of it need apply to this organism.
Class: Metabolism > Xenobiotics biodegradation and metabolism

[Reactions]
* 5-Carboxy-2-pentenoyl-CoA => (3S)-3-Hydroxyadipyl-CoA. 5-Carboxy-2-pentenoyl-CoA + H2O <=> (3S)-3-Hydroxyadipyl-CoA (R06942, EC 4.2.1.17). Catalysed by 3-hydroxyacyl-CoA dehydrogenase / enoyl-CoA hydratase / 3-hydroxybutyryl-CoA epimerase: RZS28_00460; 3-hydroxyacyl-CoA dehydrogenase / enoyl-CoA hydratase / 3-hydroxybutyryl-CoA epimerase / enoyl-CoA isomerase: fadB (RZS28_03275).
* (3S)-3-Hydroxyadipyl-CoA => 3-Oxoadipyl-CoA. (3S)-3-Hydroxyadipyl-CoA + NAD+ <=> 3-Oxoadipyl-CoA + NADH + H+ (R06941, EC 1.1.1.35). Catalysed by 3-hydroxyacyl-CoA dehydrogenase / enoyl-CoA hydratase / 3-hydroxybutyryl-CoA epimerase: RZS28_00460; 3-hydroxyacyl-CoA dehydrogenase / enoyl-CoA hydratase / 3-hydroxybutyryl-CoA epimerase / enoyl-CoA isomerase: fadB.
* Cyclohexyl isocyanide => N-Cyclohexylformamide. N-Cyclohexylformamide <=> Cyclohexyl isocyanide + H2O (R05771, EC 4.2.1.103). Catalysed by cyclohexyl-isocyanide hydratase: RZS28_02190.
